Pathway: Secondary bile acid biosynthesis - Alistipes indistinctus
KEGG pathway ait00121
Organism: Alistipes indistinctus (Prokaryotes > Bacteria > Bacteroidota > Alistipes)
Genes are placed on KEGG's reference pathway by orthology. The organism may not use every step.
Class: Metabolism > Lipid metabolism

The secondary bile acids are derived from the primary bile acids by the enzymatic action of intestinal bacteria through the process of deconjugation and dehydroxylation. The secondary bile acids in humans include deoxycholic acid and lithocholic acid, formed from the 7alpha-dehydroxylation of cholic acid and chenodeoxycholic acid, respectively.

Genes
* AI2BBH_10610: choloylglycine hydrolase [K01442; EC 3.5.1.24]
* AI2BBH_19080: choloylglycine hydrolase [K01442; EC 3.5.1.24]
* hdhA (AI2BBH_15620): 7-alpha-hydroxysteroid dehydrogenase [K00076; EC 1.1.1.159]
